Organism: Beta vulgaris
Source: MapMan bin assignment (PLAZA 5.0)

Genes assigned to this bin (1):
- EL10Ac6g15067

MapMan bin: Photosynthesis > photophosphorylation > chlororespiration > NADH dehydrogenase-like (NDH) complex > lumen subcomplex L > component PnsL4
Identifier: 1.1.8.1.4.4
Parent bin: Photosynthesis > photophosphorylation > chlororespiration > NADH dehydrogenase-like (NDH) complex > lumen subcomplex L
